Organism: Euzebyella marina RN62, genome GCF_003687485.1 (Bacteroidota); 6 of 7 orthologous groups of one pathway present.

- NqrA, Na+-transporting NADH:ubiquinone oxidoreductase, subunit NqrA (COG1726; EC 7.2.1.1): D1013_RS05950 (WP_121847996.1, 450 aa)
  a ubiquinone + n Na(+)(in) + NADH + H(+) = a ubiquinol + n Na(+)(out) + NAD(+)
- NqrB, Na+-transporting NADH:ubiquinone oxidoreductase, subunit NqrB (COG1805; EC 7.2.1.1): D1013_RS05955 (WP_121847997.1, 424 aa)
  a ubiquinone + n Na(+)(in) + NADH + H(+) = a ubiquinol + n Na(+)(out) + NAD(+)
- NqrC, Na+-transporting NADH:ubiquinone oxidoreductase, subunit NqrC (COG2869; EC 7.2.1.1): D1013_RS05960 (WP_121847998.1, 249 aa)
  a ubiquinone + n Na(+)(in) + NADH + H(+) = a ubiquinol + n Na(+)(out) + NAD(+)
- NqrD, Na+-transporting NADH:ubiquinone oxidoreductase, subunit NqrD (COG1347; EC 7.2.1.1): D1013_RS05965 (WP_121847999.1, 215 aa)
  a ubiquinone + n Na(+)(in) + NADH + H(+) = a ubiquinol + n Na(+)(out) + NAD(+)
- NqrE, Na+-transporting NADH:ubiquinone oxidoreductase, subunit NqrE (COG2209; EC 7.2.1.1): D1013_RS05970 (WP_121848000.1, 250 aa)
  a ubiquinone + n Na(+)(in) + NADH + H(+) = a ubiquinol + n Na(+)(out) + NAD(+)
- NqrF, Na+-transporting NADH:ubiquinone oxidoreductase, subunit NqrF (COG2871; EC 7.2.1.1): D1013_RS05975 (WP_121848001.1, 435 aa)
  a ubiquinone + n Na(+)(in) + NADH + H(+) = a ubiquinol + n Na(+)(out) + NAD(+)
Not found in this genome: NqrM (COG2991)

Pathway or system: Na+-translocating NADH dehydrogenase.
